L-phenylalanine biosynthesis II

Organism: Spirodela polyrhiza
Source: SpirodelaCyc enzyme list, placed on PMN pathways by enzyme name (computationally predicted pathway/genome database)

Identifier: PWY-3462
Pathway class: L-phenylalanine Biosynthesis
Part of: superpathway of L-phenylalanine and L-tyrosine biosynthesis
Evidence in the reference record: computational

Summary (from the reference record of this pathway):
The three aromatic amino acids, tryptophan, tyrosine, and phenylalanine, derived from the common precursor chorismate, are not only constituents of proteins but also precursors of many secondary metabolites found in plants. There are two possible routes to synthesize phenylalanine from the intermediate prephenate: via arogenate by the activity of prephenate aminotransferase or via phenylpyruvate by the activity of prephenate dehydratase. The phenylpyruvate route has been confirmed in many microorganisms including E.coli and yeast. However, compiling evidence suggests that many plants employ the arogenate route. There is so far no evidence for the phenylpyruvate route in plants. Prephenate dehydratase has never been detected in any plants. Yet, the two alternative routes have been reported co-exist in many microorganisms. Arogenate is the branch-point and the immediate precursor for the synthesis of both tyrosine and phenylalanine. Arogenate dehydratase is the key enzyme channeling arogenate towards phenylalanine synthesis. Its activity is strongly feedback inhibited by phenylalanine.

Reactions in order:
1. chorismate => prephenate (EC 5.4.99.5; CHORISMATEMUT-RXN)
   enzyme: chorismate mutase, encoded by SPIPO5G0011200, SPIPO2G0092500, SPIPO3G0106000
2. prephenate + L-glutamate <=> L-arogenate + 2-oxoglutarate (EC 2.6.1.79; PREPHENATE-TRANSAMINE-RXN)
   no enzyme is linked to this step in the database
3. H+ + L-arogenate => CO2 + H2O + L-phenylalanine (EC 4.2.1.91; CARBOXYCYCLOHEXADIENYL-DEHYDRATASE-RXN)
   enzyme: arogenate dehydratase, encoded by SPIPO0G0009900, SPIPO1G0097800, SPIPO27G0004400, SPIPO7G0024000, SPIPO9G0033400

Genes (8): SPIPO5G0011200, SPIPO2G0092500, SPIPO3G0106000, SPIPO0G0009900, SPIPO1G0097800, SPIPO27G0004400, SPIPO7G0024000, SPIPO9G0033400
